AGORA2 Nevskia ramosa DSM 11499: Beta-alanine metabolism
Organism: Nevskia ramosa DSM 11499
5 reactions and 7 genes.
Reactions are grouped by the subsystem they have in other AGORA2 strains.

1. 3-Hydroxyisobutyryl-Coenzyme A Hydrolase, EC 3.1.2.4
   3-hydroxypropanoyl-CoA(4-) + Water → 3-hydroxypropionate + Coenzyme A + proton  (cytoplasm)
   Genes: g.207204.CDS.2006
   MetaNetX MNXR160

2. Aminobutyraldehyde Dehydrogenase, EC 1.2.1.-, 1.2.1.19, 1.2.1.3
   4-Aminobutanal + Water + Nicotinamide adenine dinucleotide → 4-Aminobutanoate + 2 proton + Nicotinamide adenine dinucleotide - reduced  (cytoplasm)
   Genes: g.207204.CDS.3430 or g.207204.CDS.3322 or g.207204.CDS.331 or g.207204.CDS.2827 or g.207204.CDS.1154
   Rhea 19108; KEGG R02549; MetaNetX MNXR95191

3. 4-Aminobutyraldehyde:nad[c]+ oxidoreductase, EC 1.2.1.3
   4-Aminobutanal + Water + Nicotinamide adenine dinucleotide phosphate ⇌ 4-Aminobutanoate + 2 proton + Nicotinamide adenine dinucleotide phosphate - reduced  (cytoplasm)
   Genes: g.207204.CDS.3430 or g.207204.CDS.331 or g.207204.CDS.3322 or g.207204.CDS.2827
   MetaNetX MNXR14923

4. Aspartate 1-Decarboxylase, EC 4.1.1.11, 4.1.1.15
   L-aspartate + proton → beta-alanine + Carbon dioxide  (cytoplasm)
   Genes: g.207204.CDS.1995
   Rhea 19500; KEGG R00489; MetaNetX MNXR96077

5. Beta-Aminopropion Aldehyde:NAD+ Oxidoreductase
   beta-Aminopropion aldehyde + Water + Nicotinamide adenine dinucleotide → beta-alanine + 2 proton + Nicotinamide adenine dinucleotide - reduced  (cytoplasm)
   Genes: g.207204.CDS.2827 or g.207204.CDS.3430 or g.207204.CDS.3322 or g.207204.CDS.331
   MetaNetX MNXR95891

Genes: g.207204.CDS.2006, g.207204.CDS.3430, g.207204.CDS.3322, g.207204.CDS.331, g.207204.CDS.2827, g.207204.CDS.1154, g.207204.CDS.1995